Organism: Emticicia oligotrophica DSM 17448, genome GCF_000263195.1 (Bacteroidota); 4 of 8 orthologous groups of one pathway present.

- Pgl, 6-phosphogluconolactonase (COG0363; EC 3.1.1.31): EMTOL_RS07380 (WP_015028648.1, 640 aa), EMTOL_RS19105 (WP_015030972.1, 238 aa)
- Rpe, Ribulose-5-phosphate 3-epimerase (COG0036; EC 5.1.3.1): EMTOL_RS13130 (WP_015029782.1, 217 aa)
- RpiB, Ribose 5-phosphate isomerase B (COG0698; EC 5.3.1.6): EMTOL_RS17150 (WP_015030580.1, 142 aa)
- TalB, Transaldolase (COG0176; EC 2.2.1.2): EMTOL_RS01125 (WP_015027419.1, 219 aa)
Not found in this genome: Zwf (COG0364), Gnd (COG0362), RpiA (COG0120), TktA (COG0021)

Pathway or system: Pentose phosphate pathway.
